Organism: Siminovitchia fortis. Proteins placed by automatic annotation (unreviewed entries).

Member: D-alanine--D-alanine ligase (EC 6.3.2.4). Genes: ddl (D4N35_007500, A0A443IVQ8)
  2 D-alanine + ATP = D-alanyl-D-alanine + ADP + phosphate + H(+) [RHEA:11224]
Member: UDP-N-acetylmuramate dehydrogenase (EC 1.3.1.98). Genes: murB (D4N35_011885, A0A443IQA8)
  UDP-N-acetyl-alpha-D-muramate + NADP(+) = UDP-N-acetyl-3-O-(1-carboxyvinyl)-alpha-D-glucosamine + NADPH + H(+) [RHEA:12248]
Member: glutamate racemase (EC 5.1.1.3). Genes: racE (D4N35_008925, A0A443ITS9)
  L-glutamate = D-glutamate [RHEA:12813]
Member: UDP-N-acetylmuramoyl-L-alanine--D-glutamate ligase (EC 6.3.2.9). Genes: murD (D4N35_011900, A0A443IPY8)
  UDP-N-acetyl-alpha-D-muramoyl-L-alanine + D-glutamate + ATP = UDP-N-acetyl-alpha-D-muramoyl-L-alanyl-D-glutamate + ADP + phosphate + H(+) [RHEA:16429]
Member: UDP-N-acetylglucosamine 1-carboxyvinyltransferase (EC 2.5.1.7). Genes: murA (D4N35_004465, A0A443IZ75), murA (D4N35_004605, A0A443IZB6)
  phosphoenolpyruvate + UDP-N-acetyl-alpha-D-glucosamine = UDP-N-acetyl-3-O-(1-carboxyvinyl)-alpha-D-glucosamine + phosphate [RHEA:18681]
Member: UDP-N-acetylmuramate--L-alanine ligase (EC 6.3.2.8). Genes: murC (D4N35_010520, A0A443IRU4)
  UDP-N-acetyl-alpha-D-muramate + L-alanine + ATP = UDP-N-acetyl-alpha-D-muramoyl-L-alanine + ADP + phosphate + H(+) [RHEA:23372]
Member: UDP-N-acetylmuramoyl-L-alanyl-D-glutamate--2,6-diaminopimelate ligase (EC 6.3.2.13). Genes: murE (D4N35_011915, A0A443IPS9)
  UDP-N-acetyl-alpha-D-muramoyl-L-alanyl-D-glutamate + meso-2,6-diaminopimelate + ATP = UDP-N-acetyl-alpha-D-muramoyl-L-alanyl-gamma-D-glutamyl-meso-2,6-diaminopimelate + ADP + phosphate + H(+) [RHEA:23676]
Member: UDP-N-acetylmuramoyl-tripeptide--D-alanyl-D-alanine ligase (EC 6.3.2.10). Genes: murF (D4N35_007505, A0A443IVY8)
  D-alanyl-D-alanine + UDP-N-acetyl-alpha-D-muramoyl-L-alanyl-gamma-D-glutamyl-meso-2,6-diaminopimelate + ATP = UDP-N-acetyl-alpha-D-muramoyl-L-alanyl-gamma-D-glutamyl-meso-2,6-diaminopimeloyl-D-alanyl-D-alanine + ADP + phosphate + H(+) [RHEA:28374]
Member: phospho-N-acetylmuramoyl-pentapeptide-transferase (EC 2.7.8.13). Genes: mraY (D4N35_011905, A0A443IQC3)
  UDP-N-acetyl-alpha-D-muramoyl-L-alanyl-gamma-D-glutamyl-meso-2,6-diaminopimeloyl-D-alanyl-D-alanine + di-trans,octa-cis-undecaprenyl phosphate = di-trans,octa-cis-undecaprenyl diphospho-N-acetyl-alpha-D-muramoyl-L-alanyl-D-glutamyl-meso-2,6-diaminopimeloyl-D-alanyl-D-alanine + UMP [RHEA:28386]
Member: undecaprenyldiphospho-muramoylpentapeptide beta-N-acetylglucosaminyltransferase (EC 2.4.1.227). Genes: murG (D4N35_011890, A0A443IPB7)
  di-trans,octa-cis-undecaprenyl diphospho-N-acetyl-alpha-D-muramoyl-L-alanyl-D-glutamyl-meso-2,6-diaminopimeloyl-D-alanyl-D-alanine + UDP-N-acetyl-alpha-D-glucosamine = di-trans,octa-cis-undecaprenyl diphospho-[N-acetyl-alpha-D-glucosaminyl-(1->4)]-N-acetyl-alpha-D-muramoyl-L-alanyl-D-glutamyl-meso-2,6-diaminopimeloyl-D-alanyl-D-alanine + UDP + H(+) [RHEA:31227]
Other members. Genes: D4N35_016285 (A0A443IK90), D4N35_013185 (A0A443IMP0), D4N35_011925 (A0A443IP89), D4N35_012225 (A0A443IQ11), D4N35_011920 (A0A443IQB6), D4N35_007420 (A0A443IVS7), D4N35_006240 (A0A443IWS9), D4N35_000335 (A0A443J395), D4N35_000275 (A0A443J3K2), D4N35_000525 (A0A443J3P4), D4N35_000865 (A0A443J479), D4N35_001255 (A0A443J4A9)

Pathway: peptidoglycan biosynthesis (cell wall biogenesis) in Siminovitchia fortis.
